Organism: Hymenobacter crusticola. Proteins placed by automatic annotation (unreviewed entries).

Sub-pathway: pyridoxine 5'-phosphate from D-erythrose 4-phosphate
Step 5 of 5: pyridoxine 5'-phosphate synthase (EC 2.6.99.2). Genes: pdxJ (BXP70_12055, A0A243WDG3)
  3-amino-2-oxopropyl phosphate + 1-deoxy-D-xylulose 5-phosphate = pyridoxine 5'-phosphate + phosphate + 2 H2O + H(+) [RHEA:15265]

Pathway: pyridoxine 5'-phosphate biosynthesis (cofactor biosynthesis) in Hymenobacter crusticola.
